A KEGG organism pathway
Organism: Drosophila navojoa (Eukaryotes > Animals > Insects > Diptera)
The steps and any description are KEGG's general ones. This genome's genes are matched to them by orthology.

[Genes]
  Vha100-4 (108659338): V-type proton ATPase 116 kDa subunit a-like [K02154]
  Vha100-2 (108659339): V-type proton ATPase 116 kDa subunit a [K02154]
  Vha100-1 (108659373): V-type proton ATPase 116 kDa subunit a isoform X1 [K02154]
  Vha100-5 (108649868): V-type proton ATPase 116 kDa subunit a [K02154]
  Vha100-3 (108653331): V-type proton ATPase 116 kDa subunit a [K02154]
  VhaAC39-2 (108649071): probable V-type proton ATPase subunit d 2 [K02146]
  VhaAC39-1 (115564808): V-type proton ATPase subunit d 1 [K02146]
  VhaSFD (108658774): V-type proton ATPase subunit H isoform X1 [K02144]
  VhaAC45 (108653560): V-type proton ATPase subunit S1 [K03662]
  108650651: V-type proton ATPase 16 kDa proteolipid subunit-like [K02155]
  108652311: V-type proton ATPase 16 kDa proteolipid subunit-like [K02155]
  Vha16-1 (108654019): V-type proton ATPase 16 kDa proteolipid subunit [K02155]
  108650609: V-type proton ATPase 16 kDa proteolipid subunit-like [K02155]
  115564227: V-type proton ATPase 16 kDa proteolipid subunit-like [K02155]
  VhaPPA1-2 (108649130): V-type proton ATPase 21 kDa proteolipid subunit [K03661]
  VhaPPA1-1 (108660376): V-type proton ATPase 21 kDa proteolipid subunit [K03661]
  Rbcn-3A (108656288): dmX-like protein 1 [K24155]
  Rbcn-3B (108656671): WD repeat-containing protein 7 [K24738]
  mtd (108657075): uncharacterized protein LOC108657075 isoform X1 [K25442]
  CtsB (108656605): cathepsin B [K01363; EC 3.4.22.1]
  108655199: lysosomal aspartic protease [K01379; EC 3.4.23.5]
  108657879: lysosomal aspartic protease-like [K01379; EC 3.4.23.5]
  108657880: lysosomal aspartic protease-like [K01379; EC 3.4.23.5]
  cathD (108653946): lysosomal aspartic protease [K01379; EC 3.4.23.5]
  108659959: aspartic proteinase [K01379; EC 3.4.23.5]
  115562128: lysosomal aspartic protease-like [K01379; EC 3.4.23.5]
  115562144: lysosomal aspartic protease-like [K01379; EC 3.4.23.5]
  CtsF (108657196): putative cysteine proteinase CG12163 isoform X4 [K01373; EC 3.4.22.41]
  108652824: cathepsin L1-like [K01365; EC 3.4.22.15]
  115565210: cathepsin L1-like [K01365; EC 3.4.22.15]
  108650696: cathepsin L1-like [K01365; EC 3.4.22.15]
  CtsL2 (108654417): cathepsin L1 [K01365; EC 3.4.22.15]
  CtsL1 (108654424): cathepsin L [K01365; EC 3.4.22.15]
  CtsK2 (108655106): cathepsin L1 [K01365; EC 3.4.22.15]
  Ect3 (108656688): beta-galactosidase [K12309; EC 3.2.1.23]
  Gal (108658218): beta-galactosidase isoform X1 [K12309; EC 3.2.1.23]
  Gba1a (108653266): lysosomal acid glucosylceramidase [K01201; EC 3.2.1.45]
  Gba1b (108653282): lysosomal acid glucosylceramidase isoform X1 [K01201; EC 3.2.1.45]
  Idua (115563151): alpha-L-iduronidase [K01217; EC 3.2.1.76]
  115563046: alpha-N-acetylgalactosaminidase isoform X1 [K01204; EC 3.2.1.49]
  Naglu (108649342): alpha-N-acetylglucosaminidase [K01205; EC 3.2.1.50]
  108653684: beta-glucuronidase-like [K01195; EC 3.2.1.31]
  108653685: beta-glucuronidase isoform X1 [K01195; EC 3.2.1.31]
  108650296: putative alpha-L-fucosidase [K01206; EC 3.2.1.51]
  Hexo1 (108650945): chitooligosaccharidolytic beta-N-acetylglucosaminidase [K12373; EC 3.2.1.52]
  Hexo2 (108657090): chitooligosaccharidolytic beta-N-acetylglucosaminidase [K12373; EC 3.2.1.52]
  108659736: beta-mannosidase [K01192; EC 3.2.1.25]
  108659630: beta-mannosidase-like [K01192; EC 3.2.1.25]
  115564470: lysosomal alpha-mannosidase-like [K12311; EC 3.2.1.24]
  LManII (115562507): lysosomal alpha-mannosidase isoform X1 [K12311; EC 3.2.1.24]
  108653866: arylsulfatase I isoform X1 [K01135; EC 3.1.6.12]
  108655520: N-acetylglucosamine-6-sulfatase-like isoform X1 [K01137; EC 3.1.6.14]
  Ids (108650413): iduronate 2-sulfatase [K01136; EC 3.1.6.13]
  Sgsh (108659592): N-sulphoglucosamine sulphohydrolase [K01565; EC 3.10.1.1]
  Lip3 (108659580): lipase 3 [K01052; EC 3.1.1.13]
  108658845: lipase 3-like isoform X1 [K01052; EC 3.1.1.13]
  115564121: lipase 3 [K01052; EC 3.1.1.13]
  108649979: lipase 1-like [K01052; EC 3.1.1.13]
  108658741: lipase 1-like [K01052; EC 3.1.1.13]
  115562214: lipase 1-like [K01052; EC 3.1.1.13]
  115562215: lipase 1-like [K01052; EC 3.1.1.13]
  Lip2 (108658062): lipase 1 [K01052; EC 3.1.1.13]
  115562676: group XV phospholipase A2 [K06129; EC 3.1.1.5]
  DNaseII (115563651): plancitoxin-1 [K01158; EC 3.1.22.1]
  108656472: lysosomal acid phosphatase [K14410; EC 3.1.3.2]
  Acph-1 (108659305): prostatic acid phosphatase [K14410; EC 3.1.3.2]
  108654249: sphingomyelin phosphodiesterase isoform X1 [K12350; EC 3.1.4.12]
  108660086: sphingomyelin phosphodiesterase [K12350; EC 3.1.4.12]
  108660085: sphingomyelin phosphodiesterase [K12350; EC 3.1.4.12]
  108653234: putative N(4)-(beta-N-acetylglucosaminyl)-L-asparaginase GM21137 [K01444; EC 3.5.1.26]
  Sap-r (108649270): uncharacterized protein LOC108649270 [K12382]
  108652850: uncharacterized protein LOC108652850 [K12382]
  Ppt1 (108657092): palmitoyl-protein thioesterase 1 isoform X1 [K01074; EC 3.1.2.22]
  Ppt2 (115562513): lysosomal thioesterase PPT2 homolog [K01074; EC 3.1.2.22]
  Lamp1 (115562795): lysosome-associated membrane glycoprotein 1 [K06528]
  Tsp42Ee (108653298): 23 kDa integral membrane protein [K06497]
  Tsp42Ed (108653300): CD63 antigen [K06497]
  Tsp42Ea (108653303): 23 kDa integral membrane protein [K06497]
  108653309: 23 kDa integral membrane protein [K06497]
  Tsp42Er (108653311): protein late bloomer [K06497]
  Tsp29Fa (108658681): CD63 antigen [K06497]
  Tsp39D (115564252): CD63 antigen [K06497]
  Tsp47F (108654912): 23 kDa integral membrane protein [K06497]
  Tsp42Ek (108653317): protein late bloomer [K06497]
  Npc1a (108649666): NPC intracellular cholesterol transporter 1 [K12385]
  Npc1b (108657524): NPC intracellular cholesterol transporter 1 homolog 1b [K12385]
  Npc2e (108651075): NPC intracellular cholesterol transporter 2 [K13443]
  108649847: NPC intracellular cholesterol transporter 2 homolog a [K13443]
  108649558: NPC intracellular cholesterol transporter 2 homolog a-like [K13443]
  Npc2c (108651192): NPC intracellular cholesterol transporter 2 [K13443]
  108660340: MD-2-related lipid-recognition protein-like [K13443]
  Npc2b (115564017): ecdysteroid-regulated 16 kDa protein [K13443]
  Npc2f (108659868): NPC intracellular cholesterol transporter 2 [K13443]
  Ctns (108651659): cystinosin homolog isoform X1 [K12386]
  MFS10 (108656211): putative inorganic phosphate cotransporter [K12301]
  MFS14 (108654698): putative inorganic phosphate cotransporter isoform X1 [K12301]
  108654700: putative inorganic phosphate cotransporter [K12301]
  108654701: putative inorganic phosphate cotransporter isoform X2 [K12301]
  108654704: putative inorganic phosphate cotransporter [K12301]
  MFS12 (108655194): putative inorganic phosphate cotransporter [K12301]
  Picot (108653646): putative inorganic phosphate cotransporter isoform X1 [K12301]
  Mvl (108659627): protein Malvolio isoform X1 [K21398]
  108658709: uncharacterized protein LOC108658709 isoform X1 [K12387]
  vsg (108650955): integumentary mucin C.1 [K06546]
  Cln3 (108652482): battenin isoform X1 [K12389]
  Cln7 (108651411): major facilitator superfamily domain-containing protein 8 isoform X1 [K12307]
  Hgsnat (108656299): heparan-alpha-glucosaminide N-acetyltransferase [K10532; EC 2.3.1.78]
  108651338: formylglycine-generating enzyme [K13444; EC 1.8.3.7]
  Gnptab (108653552): N-acetylglucosamine-1-phosphotransferase subunits alpha/beta [K08239; EC 2.7.8.17]
  Lerp (108652265): cation-independent mannose-6-phosphate receptor isoform X1 [K06564]
  Chc (108655935): clathrin heavy chain isoform X2 [K04646]
  AP-1gamma (108656053): AP-1 complex subunit gamma-1 isoform X1 [K12391]
  AP-1-2beta (108656164): AP-1 complex subunit beta-1 [K12392]
  AP-1mu (108658045): AP-1 complex subunit mu-1 [K12393]
  AP-1sigma (108654001): AP-1 complex subunit sigma-2 isoform X1 [K12394]
  g (108655420): AP-3 complex subunit delta [K12396]
  rb (108656911): AP-3 complex subunit beta-2 [K12397]
  cm (108656801): AP-3 complex subunit mu-1 [K12398]
  or (115564912): AP-3 complex subunit sigma-2 [K12399]
  Gga (115564049): ADP-ribosylation factor-binding protein GGA2 [K12404]
  108652739: lipopolysaccharide-induced tumor necrosis factor-alpha factor homolog [K19363]
  108657941: lipopolysaccharide-induced tumor necrosis factor-alpha factor homolog [K19363]
  108657942: lipopolysaccharide-induced tumor necrosis factor-alpha factor homolog [K19363]
  108657943: lipopolysaccharide-induced tumor necrosis factor-alpha factor homolog [K19363]
  108653713: lipopolysaccharide-induced tumor necrosis factor-alpha factor homolog [K19363]
  108653714: lipopolysaccharide-induced tumor necrosis factor-alpha factor homolog [K19363]
  108653717: lipopolysaccharide-induced tumor necrosis factor-alpha factor-like [K19363]
  108653718: lipopolysaccharide-induced tumor necrosis factor-alpha factor homolog [K19363]
  108653720: lipopolysaccharide-induced tumor necrosis factor-alpha factor homolog [K19363]
  108653715: uncharacterized protein LOC108653715 [K19363]
  108653716: uncharacterized protein LOC108653716 [K19363]

This pathway is Lysosome - Drosophila navojoa.
KEGG pathway dnv04142
Class: Cellular Processes > Transport and catabolism
